Organism: Brenneria rubrifaciens. Proteins placed by automatic annotation (unreviewed entries).

Sub-pathway: AMP from ADP
Step 1 of 1: adenylate kinase (EC 2.7.4.3). Genes: adk (EH207_04890, A0A4P8QNJ3)
  AMP + ATP = 2 ADP [RHEA:12973]

Sub-pathway: AMP from adenine
Step 1 of 1: adenine phosphoribosyltransferase (EC 2.4.2.7). Genes: apt (EH207_04865, A0A4P8QLW2)
  AMP + diphosphate = 5-phospho-alpha-D-ribose 1-diphosphate + adenine [RHEA:16609]

Pathway: AMP biosynthesis via salvage pathway (purine metabolism) in Brenneria rubrifaciens.
